Organism: Paracoccus sulfuroxidans. Proteins placed by automatic annotation (unreviewed entries).

Sub-pathway: 1-deoxy-D-xylulose 5-phosphate from D-glyceraldehyde 3-phosphate and pyruvate
Step 1 of 1: 1-deoxy-D-xylulose-5-phosphate synthase (EC 2.2.1.7). Genes: dxs (IQ24_03204, A0A562NFK7)
  D-glyceraldehyde 3-phosphate + pyruvate + H(+) = 1-deoxy-D-xylulose 5-phosphate + CO2 [RHEA:12605]

Pathway: 1-deoxy-D-xylulose 5-phosphate biosynthesis (metabolic intermediate biosynthesis) in Paracoccus sulfuroxidans.
